Organism: Cephalotus follicularis. Proteins placed by automatic annotation (unreviewed entries).

Member: glycine hydroxymethyltransferase (EC 2.1.2.1). Genes: CFOL_v3_02504 (A0A1Q3ATB0), CFOL_v3_02845 (A0A1Q3AUI9), CFOL_v3_04712 (A0A1Q3AZX4), CFOL_v3_18227 (A0A1Q3C3D7), CFOL_v3_22602 (A0A1Q3CFZ0), CFOL_v3_22603 (A0A1Q3CG95), CFOL_v3_30837 (A0A1Q3D4S6)
  (6R)-5,10-methylene-5,6,7,8-tetrahydrofolate + glycine + H2O = (6S)-5,6,7,8-tetrahydrofolate + L-serine [RHEA:15481]
Member: methylenetetrahydrofolate reductase (NADH) (EC 1.5.1.54); methylenetetrahydrofolate reductase [NAD(P)H] (EC 1.5.1.20). Genes: CFOL_v3_10694 (A0A1Q3BGW7)
  (6S)-5-methyl-5,6,7,8-tetrahydrofolate + NAD(+) = (6R)-5,10-methylene-5,6,7,8-tetrahydrofolate + NADH + H(+) [RHEA:19821]
Member: formate--tetrahydrofolate ligase (EC 6.3.4.3). Genes: CFOL_v3_31052 (A0A1Q3D541), CFOL_v3_31051 (A0A1Q3D587)
  (6S)-5,6,7,8-tetrahydrofolate + formate + ATP = (6R)-10-formyltetrahydrofolate + ADP + phosphate [RHEA:20221]

Pathway: tetrahydrofolate interconversion (one-carbon metabolism) in Cephalotus follicularis.
